L-homocysteine biosynthesis in Glossina palpalis gambiensis

Class: Amino-acid biosynthesis. Proteins placed by automatic annotation (unreviewed entries).

Sub-pathway: L-homocysteine from S-adenosyl-L-homocysteine
Step 1 of 1: adenosylhomocysteinase (EC 3.13.2.1). Genes: GPPI003236 (A0A1B0ANS9), GPPI005765 (A0A1B0ARE5), GPPI011190 (A0A1B0AWJ1), GPPI035164 (A0A1B0BMY3)
  S-adenosyl-L-homocysteine + H2O = L-homocysteine + adenosine [RHEA:21708]
